OMERI03G05220 targets (part 1 of 5)
Oryza meridionalis, PlantRegMap

Method: promoter scan with the factor's binding motif, no further support

Genes with the motif in their promoter (8827):
OMERI10G02770, OMERI04G23080, OMERI03G09950, OMERI09G06720, OMERI11G01430, OMERI01G15680, OMERI11G18870, OMERI05G03070, OMERI07G12110, OMERI07G00390, OMERI05G14340, OMERI04G21130, OMERI01G05500, OMERI01G40030, OMERI07G03800, OMERI05G16850, OMERI06G02630, OMERI02G35950, OMERI06G17990, OMERI03G05690, OMERI12G09780, OMERI09G13090, OMERI03G30980, OMERI07G10260, OMERI03G10410,
OMERI05G13110, OMERI08G07980, NCRNA_855, OMERI04G09420, OMERI04G13420, OMERI12G04570, OMERI05G15430, OMERI01G31120, TRNA_302, OMERI05G04400, OMERI04G14730, OMERI04G11570, OMERI08G13050, OMERI06G00850, OMERI08G05600, OMERI08G05450, OMERI06G11920, OMERI08G04530, OMERI08G07640, OMERI03G01600, OMERI07G08990, OMERI10G07860, OMERI11G10110, OMERI10G04650, OMERI09G12340,
OMERI10G06260, OMERI02G13010, OMERI08G12200, OMERI03G08300, OMERI01G30600, OMERI06G00520, OMERI06G21920, OMERI01G12870, OMERI09G02220, OMERI02G16450, OMERI04G23670, OMERI06G08000, OMERI05G01060, OMERI10G08270, OMERI02G28160, OMERI02G31390, OMERI06G26610, OMERI12G04070, OMERI11G01130, OMERI05G06030, OMERI03G36270, OMERI01G03450, NCRNA_188, OMERI06G10860, OMERI12G10400,
OMERI12G04000, OMERI10G04290, OMERI09G09750, OMERI11G18790, OMERI09G02400, OMERI06G18770, OMERI02G15220, OMERI03G37710, OMERI11G13170, OMERI03G02610, OMERI02G32320, OMERI05G18670, OMERI05G03900, OMERI02G26500, OMERI03G27430, OMERI07G05050, OMERI10G06440, OMERI11G16980, OMERI06G03280, OMERI10G12120, OMERI07G09250, OMERI05G14430, OMERI06G21300, OMERI07G06780, OMERI07G18660,
OMERI02G00380, OMERI06G06240, OMERI07G08870, OMERI02G00230, OMERI02G00040, OMERI05G11330, OMERI01G08520, OMERI03G32770, OMERI12G04780, OMERI09G04540, OMERI11G03820, OMERI10G00270, OMERI07G01990, OMERI07G03710, OMERI12G13280, OMERI03G17460, OMERI02G26670, OMERI10G10580, OMERI01G37780, OMERI06G10090, OMERI02G20440, OMERI12G04800, OMERI05G14790, OMERI04G07930, OMERI05G08680,
OMERI01G32810, OMERI04G09840, OMERI08G06510, OMERI06G26840, OMERI12G13340, OMERI04G24780, OMERI11G01330, OMERI04G24550, OMERI01G02620, OMERI06G22240, OMERI01G11460, OMERI07G04190, OMERI03G28270, OMERI12G06460, OMERI02G07740, OMERI02G35810, OMERI02G22260, OMERI04G10660, OMERI02G12240, OMERI09G06100, OMERI06G12810, OMERI03G29590, OMERI01G32520, OMERI01G33490, OMERI11G11520,
OMERI09G07390, OMERI03G30290, OMERI08G08920, OMERI07G18800, OMERI07G00550, OMERI01G32790, OMERI11G01150, OMERI03G36210, OMERI05G14850, OMERI01G21120, OMERI07G13960, OMERI01G06430, OMERI01G06750, OMERI07G17000, OMERI09G05340, OMERI03G26760, OMERI05G14710, OMERI02G15700, OMERI08G10440, OMERI11G06860, OMERI03G34140, OMERI03G00730, OMERI07G20380, OMERI04G05320, OMERI06G09340,
OMERI07G14580, OMERI07G19660, OMERI11G18590, OMERI01G00970, OMERI05G07310, OMERI01G41620, OMERI02G05330, OMERI01G16890, OMERI02G31760, OMERI02G35040, OMERI12G13050, OMERI03G17400, OMERI02G11570, OMERI03G25370, OMERI07G04890, OMERI06G16520, OMERI03G30580, OMERI12G04680, OMERI06G09720, OMERI03G25550, OMERI10G07640, OMERI02G29870, OMERI08G04850, OMERI02G18800, OMERI01G37480,
OMERI09G09630, OMERI11G00640, OMERI06G13470, NCRNA_323, OMERI05G16420, OMERI01G34940, OMERI07G15690, OMERI01G23370, OMERI02G18660, OMERI01G37560, OMERI02G19970, OMERI02G19500, OMERI09G04530, OMERI07G19940, OMERI01G13950, OMERI03G09170, OMERI05G07330, OMERI04G18870, OMERI02G16710, OMERI06G06050, OMERI10G14720, OMERI02G31190, OMERI03G01840, OMERI12G06330, OMERI07G11440,
OMERI01G12250, OMERI01G18600, OMERI03G17440, OMERI02G35470, OMERI03G26070, OMERI03G34210, OMERI02G14420, OMERI04G02030, OMERI07G03290, OMERI01G30620, OMERI04G17140, OMERI09G06550, OMERI02G00100, OMERI02G35130, OMERI09G00770, OMERI05G21200, OMERI03G18160, OMERI10G12940, OMERI03G32870, OMERI12G15000, OMERI04G05430, OMERI10G10590, OMERI01G41560, OMERI09G09600, OMERI11G08780,
OMERI03G04070, OMERI02G19920, OMERI07G06070, OMERI06G26250, OMERI01G27380, OMERI12G08240, OMERI01G24330, OMERI06G08270, OMERI03G18040, OMERI01G05980, OMERI02G04310, OMERI08G18240, OMERI01G06920, OMERI04G10530, OMERI09G05650, OMERI03G30540, OMERI11G09210, OMERI02G26120, OMERI07G14180, OMERI06G28220, OMERI07G04790, OMERI05G00890, OMERI09G14330, OMERI03G34790, OMERI07G10140,
OMERI07G17050, OMERI03G09620, OMERI07G00840, OMERI07G23870, OMERI01G33420, OMERI12G03310, OMERI02G04760, OMERI01G37050, OMERI04G10470, OMERI08G06060, OMERI12G07650, OMERI06G05970, OMERI02G12940, OMERI04G12430, OMERI06G22810, OMERI02G10760, OMERI09G09140, OMERI09G07910, OMERI08G00160, OMERI05G24010, OMERI01G00120, OMERI01G24690, OMERI12G05680, OMERI08G09820, OMERI05G15730,
OMERI06G02090, OMERI01G24020, OMERI01G33560, OMERI08G07470, OMERI12G07150, OMERI06G15500, OMERI11G06940, OMERI06G08660, OMERI03G02000, OMERI02G25750, OMERI02G17730, OMERI10G04810, OMERI12G04720, OMERI04G05920, OMERI01G07780, OMERI03G24350, OMERI01G33830, OMERI06G15810, OMERI03G36890, OMERI08G08530, OMERI09G04430, OMERI03G25180, OMERI11G13260, OMERI02G27600, OMERI09G10400,
OMERI07G00660, OMERI02G03200, OMERI01G41980, OMERI02G31530, OMERI02G07370, OMERI08G12230, NCRNA_7048, OMERI06G20950, OMERI03G00890, OMERI09G09970, OMERI08G10170, OMERI03G27300, OMERI03G22510, OMERI11G00100, OMERI05G00020, OMERI02G08780, OMERI11G05220, OMERI02G29740, OMERI11G12230, OMERI08G07200, OMERI08G12160, OMERI11G00330, OMERI02G27690, OMERI04G15780, OMERI11G09220,
OMERI05G21060, OMERI05G09190, OMERI04G13760, OMERI06G26310, OMERI09G02500, OMERI06G06500, OMERI03G04080, OMERI04G24950, OMERI02G31020, OMERI05G00040, OMERI02G14740, OMERI02G33320, OMERI08G18140, OMERI12G04540, OMERI04G09390, OMERI01G01280, TRNA_342, OMERI07G12000, OMERI08G08540, OMERI03G31430, OMERI10G01230, OMERI12G05330, OMERI12G14820, OMERI02G34600, OMERI02G29190,
OMERI06G09480, OMERI02G03160, OMERI12G11520, OMERI12G08170, OMERI06G05160, OMERI02G11030, OMERI07G23790, OMERI03G32360, OMERI07G20620, OMERI04G24770, OMERI10G14150, OMERI01G14270, OMERI04G19640, NCRNA_157, OMERI10G10630, OMERI03G12080, OMERI01G28250, OMERI05G01950, OMERI04G06200, OMERI01G38880, OMERI04G07820, NCRNA_1249, OMERI02G07440, OMERI06G27000, OMERI08G00970,
OMERI01G22520, OMERI11G07060, OMERI07G01030, OMERI12G07520, OMERI01G10910, OMERI02G22910, OMERI04G12010, OMERI09G10730, OMERI03G02190, OMERI01G02110, OMERI01G04210, OMERI07G23280, OMERI06G02770, OMERI06G25680, OMERI11G07370, OMERI05G20140, OMERI05G16320, OMERI03G29380, TRNA_556, OMERI03G21560, OMERI01G32070, OMERI07G02170, OMERI06G02180, OMERI02G27170, OMERI01G13730,
OMERI03G26260, OMERI07G02000, OMERI05G12980, OMERI07G03140, OMERI05G23680, OMERI06G03870, OMERI11G04150, OMERI09G06220, OMERI11G13780, OMERI07G16020, OMERI08G11200, OMERI03G37010, OMERI01G18300, OMERI02G09130, OMERI01G16510, OMERI08G16470, OMERI06G07300, OMERI12G02030, OMERI03G18100, OMERI03G19800, OMERI02G28010, OMERI12G05510, OMERI05G17090, OMERI04G21590, OMERI09G07930,
OMERI02G11110, OMERI07G00960, OMERI01G33280, OMERI01G03720, OMERI08G07830, OMERI07G04400, OMERI06G15460, OMERI03G19340, OMERI12G04470, OMERI02G20550, OMERI12G14050, OMERI02G32870, OMERI03G29290, OMERI01G25800, OMERI02G31820, OMERI01G09080, OMERI06G04600, OMERI07G17280, OMERI12G08690, OMERI03G23900, OMERI10G08650, OMERI07G13090, OMERI06G06900, OMERI01G19700, OMERI04G26200,
OMERI06G17270, OMERI06G19470, OMERI06G06190, OMERI01G01730, OMERI02G02020, OMERI07G06940, OMERI03G06590, OMERI01G34850, OMERI07G12040, OMERI04G07130, OMERI02G02800, OMERI02G32260, OMERI02G23930, OMERI02G03750, OMERI07G22020, OMERI01G42420, OMERI02G32080, OMERI07G13770, OMERI01G32500, OMERI01G32840, OMERI07G18890, OMERI10G01850, OMERI01G27730, OMERI10G13870, OMERI07G18670,
OMERI06G17790, OMERI11G11430, OMERI07G11250, OMERI02G11490, OMERI08G15890, OMERI06G09150, OMERI02G27350, OMERI05G03550, OMERI06G05150, OMERI01G00920, OMERI07G22370, OMERI11G08380, OMERI11G03630, OMERI05G20950, OMERI11G00590, OMERI03G23150, OMERI05G09940, OMERI08G14600, OMERI05G11200, OMERI01G41110, OMERI01G31080, OMERI09G04860, OMERI03G02320, OMERI04G26030, OMERI04G12390,
OMERI09G11950, OMERI02G36300, OMERI11G09000, OMERI06G08880, OMERI10G04070, OMERI02G11860, OMERI06G25960, OMERI06G14710, OMERI06G27510, OMERI12G13630, OMERI03G26060, OMERI11G17310, OMERI01G34040, OMERI12G02950, OMERI04G03060, OMERI10G13370, OMERI02G16050, OMERI07G17080, OMERI11G01120, NCRNA_1318, OMERI02G11470, OMERI09G11370, OMERI01G31900, OMERI08G15370, OMERI04G22610,
OMERI01G20350, OMERI12G10610, OMERI06G28020, OMERI03G22100, OMERI06G21350, OMERI03G20290, OMERI03G05510, OMERI07G13120, OMERI01G16110, OMERI05G11840, OMERI11G17420, OMERI07G03070, OMERI04G21880, OMERI04G16600, OMERI07G21430, OMERI07G18420, OMERI09G04000, OMERI06G10320, OMERI01G32230, OMERI06G06400, OMERI08G14950, OMERI01G34090, OMERI03G11390, OMERI03G26700, OMERI12G08010,
OMERI01G12880, OMERI02G14620, OMERI09G10520, OMERI03G08130, OMERI07G14770, NCRNA_406, OMERI09G10290, OMERI01G28190, OMERI06G04260, OMERI06G21950, OMERI05G08380, OMERI01G28920, OMERI02G29280, OMERI02G15650, OMERI04G14440, OMERI01G01670, OMERI09G06420, OMERI03G28900, OMERI06G27110, OMERI04G00210, OMERI04G23760, OMERI02G00290, OMERI05G19870, OMERI04G26180, OMERI04G17680,
OMERI03G09330, OMERI04G04920, OMERI01G06090, OMERI09G14060, NCRNA_531, OMERI06G03940, OMERI02G25390, OMERI07G20170, OMERI07G18620, OMERI01G38470, OMERI11G01140, OMERI08G15850, OMERI02G23550, OMERI07G23780, OMERI11G13770, OMERI11G00800, OMERI08G15050, OMERI02G16090, OMERI03G28140, OMERI06G13430, OMERI02G33430, OMERI04G02300, OMERI02G16330, OMERI09G05290, OMERI01G03190,
OMERI10G12790, OMERI02G08320, OMERI01G33880, OMERI07G20410, OMERI04G22870, OMERI11G04720, OMERI07G18600, OMERI03G16180, OMERI02G01130, OMERI08G13100, OMERI12G02660, OMERI12G06570, OMERI05G11520, NCRNA_7066, NCRNA_747, OMERI03G17290, OMERI08G06670, OMERI11G07050, OMERI01G32040, OMERI08G09650, OMERI11G03730, OMERI11G14320, OMERI06G15760, OMERI03G34600, OMERI01G35800,
OMERI02G11150, OMERI01G08970, OMERI01G32140, OMERI08G02840, OMERI12G10140, OMERI12G05100, OMERI12G13190, OMERI06G08630, OMERI01G39370, OMERI03G17700, OMERI02G06620, OMERI01G19630, OMERI01G23590, OMERI01G26680, OMERI04G00100, OMERI09G08490, OMERI01G31030, OMERI01G20850, OMERI03G05120, OMERI07G15530, OMERI02G11350, OMERI09G10110, OMERI07G17260, OMERI01G25640, OMERI12G04510,
OMERI12G07540, OMERI04G23490, OMERI11G15320, OMERI06G17700, OMERI01G31220, OMERI03G13990, OMERI03G22950, OMERI01G11580, OMERI11G06790, OMERI03G27710, OMERI03G35660, OMERI07G15900, OMERI01G35650, OMERI12G00640, OMERI08G07480, OMERI02G07180, OMERI02G10580, OMERI03G36980, OMERI11G01320, OMERI08G09000, OMERI08G05800, OMERI02G11410, OMERI02G29980, OMERI12G08890, OMERI04G22570,
OMERI01G01410, OMERI05G03480, OMERI03G13140, OMERI04G10030, OMERI07G13530, OMERI01G32000, OMERI06G07860, NCRNA_6944, OMERI06G24910, OMERI01G39540, OMERI01G27310, OMERI05G19560, OMERI02G16950, OMERI07G09480, OMERI07G07280, OMERI04G00270, OMERI02G02300, OMERI09G11530, OMERI03G28340, OMERI08G08330, OMERI08G02990, OMERI01G36210, OMERI06G21980, OMERI05G07720, OMERI08G14920,
OMERI03G32690, OMERI12G02520, OMERI05G07120, OMERI08G03960, OMERI09G14000, OMERI10G14010, OMERI05G12880, OMERI07G15500, OMERI03G29770, OMERI10G11380, OMERI03G32800, OMERI02G26490, OMERI03G36050, OMERI02G09340, OMERI04G07290, OMERI06G25340, OMERI04G00550, OMERI04G16670, OMERI02G29420, OMERI01G11830, OMERI07G00900, OMERI03G22920, OMERI03G18130, OMERI01G38670, OMERI01G41300,
OMERI07G21950, OMERI03G03520, OMERI01G03970, OMERI09G03620, OMERI03G23040, OMERI11G15910, OMERI04G02310, OMERI12G06680, OMERI09G12430, OMERI02G13430, OMERI09G15120, OMERI11G17570, OMERI11G13210, OMERI03G21800, OMERI02G13290, OMERI05G10370, OMERI03G37960, TRNA_100, OMERI11G02750, OMERI08G02240, OMERI06G16980, OMERI07G20390, OMERI08G02310, OMERI09G08940, OMERI10G14090,
OMERI03G25460, OMERI11G06370, OMERI03G13220, OMERI06G05180, OMERI01G42000, OMERI07G21490, OMERI04G26070, OMERI03G23290, OMERI01G01050, OMERI08G02710, OMERI03G06370, OMERI04G16390, OMERI11G05380, OMERI05G11270, OMERI07G13210, OMERI01G11200, OMERI10G00060, OMERI04G00850, OMERI05G22680, OMERI01G16180, OMERI08G14690, OMERI02G26230, OMERI02G14870, OMERI01G33730, OMERI10G03060,
OMERI12G12660, OMERI03G10770, OMERI06G21480, OMERI03G18990, OMERI01G35610, OMERI01G03930, OMERI03G18140, OMERI08G09880, OMERI02G35490, OMERI12G09680, OMERI12G14430, OMERI03G18060, OMERI12G04710, OMERI06G04550, OMERI07G05360, OMERI06G22480, OMERI03G19310, OMERI01G17470, OMERI02G28030, OMERI01G24260, OMERI02G14380, OMERI07G01160, OMERI12G14010, OMERI02G06280, OMERI04G00540,
OMERI11G05790, OMERI07G03010, OMERI01G11960, OMERI10G02740, OMERI11G03770, OMERI11G10710, OMERI11G13710, OMERI01G03840, OMERI04G05730, OMERI08G07970, OMERI12G01880, OMERI11G02530, OMERI07G13010, OMERI09G09590, OMERI02G12640, OMERI04G07920, OMERI03G08110, OMERI10G14330, OMERI09G07340, OMERI01G14400, OMERI12G11310, OMERI08G01250, OMERI01G40800, OMERI12G03040, OMERI03G31610,
OMERI06G14570, OMERI03G20940, OMERI07G04730, OMERI02G12590, OMERI01G39660, OMERI01G09800, OMERI03G17870, NCRNA_1633, OMERI02G30770, NCRNA_557, OMERI06G16110, OMERI09G03580, OMERI03G31420, OMERI03G32150, OMERI04G10220, OMERI10G04580, OMERI06G07270, OMERI04G07560, TRNA_270, TRNA_87, OMERI06G16840, OMERI04G05630, OMERI02G23180, OMERI10G09240, OMERI02G33100,
TRNA_256, OMERI02G07400, OMERI12G00730, OMERI05G05080, OMERI03G15910, OMERI01G29750, OMERI05G00830, OMERI05G07750, OMERI07G14000, OMERI07G11990, OMERI12G03250, OMERI01G38270, OMERI03G32790, OMERI05G14500, OMERI05G21490, OMERI03G18960, OMERI08G14720, OMERI10G07690, OMERI03G37480, NCRNA_2105, OMERI04G08520, OMERI01G29190, OMERI05G17850, OMERI04G14860, OMERI03G11000,
OMERI08G13030, OMERI01G07180, OMERI07G19220, OMERI01G11430, OMERI01G04320, OMERI01G13290, OMERI07G23820, OMERI09G06450, OMERI01G36410, OMERI10G15130, OMERI02G19450, OMERI06G11320, OMERI04G10690, OMERI10G13150, OMERI03G00380, OMERI02G27370, OMERI03G22460, OMERI04G01050, OMERI01G19900, OMERI03G00270, OMERI07G16660, OMERI03G11980, OMERI10G03860, OMERI06G16450, OMERI02G30920,
OMERI12G13860, OMERI03G37540, OMERI12G01150, NCRNA_1880, OMERI07G20080, OMERI01G08180, OMERI03G06270, OMERI01G17230, OMERI10G05590, OMERI03G32600, OMERI06G13860, OMERI04G07670, OMERI01G12170, OMERI03G06160, OMERI07G10230, OMERI06G27750, OMERI02G01960, OMERI03G27190, OMERI07G14560, OMERI08G15200, OMERI02G25340, OMERI01G15780, OMERI09G10890, OMERI02G03520, OMERI01G07340,
OMERI12G11670, OMERI11G17580, OMERI02G07110, OMERI05G22100, OMERI05G01800, OMERI08G07320, OMERI09G10600, OMERI10G10770, TRNA_249, OMERI09G09010, OMERI10G09840, OMERI11G00270, NCRNA_6992, OMERI03G29250, OMERI02G09920, OMERI03G02600, OMERI05G02510, OMERI11G15190, OMERI08G02560, OMERI01G21000, OMERI03G19650, OMERI06G23150, OMERI12G10450, OMERI11G15740, OMERI02G26190,
OMERI10G08080, OMERI02G03770, OMERI01G01420, OMERI01G15930, OMERI08G08740, OMERI02G33830, OMERI03G36560, OMERI12G02640, OMERI03G07590, OMERI04G09230, NCRNA_1260, OMERI12G06590, OMERI11G04470, OMERI05G08890, OMERI09G04270, OMERI06G08690, OMERI04G08250, OMERI01G38960, OMERI03G26200, OMERI04G26140, OMERI04G02810, OMERI08G01510, OMERI08G05520, OMERI01G34250, OMERI01G38630,
OMERI03G10200, OMERI01G05910, OMERI05G15240, NCRNA_971, OMERI09G00410, OMERI10G09310, NCRNA_603, OMERI03G26890, OMERI01G12270, OMERI07G23530, OMERI11G01600, OMERI02G32290, OMERI08G18650, OMERI01G06390, OMERI02G25960, OMERI06G22990, OMERI01G22420, OMERI02G25050, OMERI03G16630, OMERI11G01800, OMERI02G29670, OMERI07G03790, OMERI05G06440, OMERI01G01940, OMERI02G18720,
OMERI01G01650, OMERI10G12000, OMERI05G11990, OMERI06G12900, OMERI08G15090, OMERI10G03520, OMERI03G13390, OMERI07G00880, OMERI01G35320, OMERI07G09690, OMERI05G20540, OMERI01G24180, NCRNA_203, OMERI01G00430, OMERI03G29330, OMERI03G27750, OMERI08G02930, OMERI05G19170, OMERI01G31400, OMERI01G10310, OMERI02G25580, OMERI07G18610, OMERI06G25260, OMERI03G30880, OMERI01G04810,
OMERI01G00860, OMERI04G22490, OMERI11G17880, OMERI02G15970, OMERI07G18080, OMERI09G08730, OMERI01G26940, OMERI09G06260, OMERI06G08430, OMERI07G22460, OMERI11G06430, OMERI06G27630, OMERI09G06370, OMERI07G13400, OMERI04G15790, OMERI05G02790, OMERI11G16330, OMERI06G24320, OMERI02G04680, OMERI07G05630, OMERI05G03920, OMERI03G22570, OMERI03G13770, OMERI03G11920, OMERI12G01890,
OMERI08G07580, OMERI03G33160, OMERI10G08330, OMERI02G20140, OMERI01G13710, OMERI05G10150, OMERI01G32970, OMERI12G08260, OMERI02G32020, OMERI01G12470, OMERI03G21460, OMERI03G25120, OMERI05G23770, OMERI01G31050, OMERI01G31890, OMERI07G02260, OMERI10G01680, OMERI04G16080, OMERI03G30570, OMERI03G30410, OMERI04G23140, OMERI02G03110, OMERI12G08230, OMERI08G00640, OMERI05G14490,
OMERI07G21330, OMERI05G19310, OMERI03G17120, OMERI01G28750, OMERI02G35670, OMERI05G19480, OMERI07G15210, OMERI01G26630, OMERI08G14630, OMERI08G17790, OMERI10G14200, OMERI11G07190, OMERI06G09420, OMERI12G12060, OMERI03G03320, OMERI09G10260, OMERI01G39170, OMERI12G11040, OMERI05G06480, OMERI03G11380, OMERI03G34520, OMERI03G16920, OMERI12G07790, OMERI10G07740, OMERI09G12850,
OMERI03G32990, OMERI07G10270, OMERI03G29410, OMERI01G34600, OMERI03G17530, OMERI11G05440, OMERI06G09770, OMERI02G07170, OMERI03G33460, OMERI02G08100, OMERI02G06100, OMERI02G30600, OMERI10G05610, OMERI01G34100, OMERI08G11240, OMERI05G17420, OMERI07G13380, OMERI01G29280, OMERI03G34700, OMERI01G35380, OMERI06G23590, OMERI07G05860, OMERI04G26010, OMERI01G07250, OMERI03G25780,
OMERI04G09770, OMERI06G03110, OMERI04G21510, OMERI09G07460, OMERI02G22040, OMERI03G14900, OMERI11G16710, OMERI03G03700, OMERI04G06910, OMERI05G14530, OMERI02G18990, OMERI01G41700, OMERI07G02990, OMERI06G16920, OMERI04G25640, OMERI06G12410, OMERI01G15770, OMERI10G12240, OMERI07G04560, OMERI06G13640, NCRNA_1113, OMERI01G01250, OMERI03G11230, OMERI06G26500, OMERI04G04290,
OMERI04G03240, OMERI02G24940, OMERI03G04820, OMERI02G35980, OMERI03G09550, OMERI10G09450, OMERI09G03850, OMERI02G11910, OMERI01G17600, OMERI02G23280, OMERI04G01340, OMERI11G09010, OMERI08G18100, OMERI12G15070, OMERI08G00410, OMERI04G16560, OMERI05G06150, OMERI07G07790, OMERI12G05270, OMERI01G01910, OMERI01G35830, OMERI11G16270, OMERI02G19780, OMERI02G17250, OMERI11G00300,
OMERI04G06580, OMERI02G32140, OMERI06G09730, OMERI03G08560, OMERI08G08620, OMERI10G13980, OMERI07G05330, OMERI01G02910, OMERI11G07890, OMERI11G17960, OMERI05G04510, OMERI04G04730, OMERI12G02900, OMERI12G01700, OMERI06G18440, OMERI12G09910, OMERI08G11840, OMERI02G04300, OMERI01G23660, OMERI01G18750, OMERI07G06700, OMERI02G08460, OMERI07G01830, OMERI08G12560, OMERI01G18380,
OMERI10G03070, OMERI02G16570, OMERI01G10410, OMERI02G06830, OMERI12G04880, OMERI07G23860, OMERI08G14150, OMERI11G02610, OMERI03G25360, OMERI01G19840, OMERI01G09620, OMERI02G25900, OMERI11G08620, OMERI10G07650, OMERI08G10100, OMERI01G42390, OMERI05G10550, OMERI09G00730, OMERI07G02650, OMERI08G03630, OMERI06G05640, OMERI11G19450, OMERI08G11120, OMERI08G06700, OMERI06G12530,
OMERI06G02700, OMERI03G29570, OMERI04G24310, OMERI10G02250, OMERI09G05560, OMERI02G26560, OMERI11G08760, OMERI03G34640, OMERI11G12250, OMERI08G07300, OMERI08G14370, OMERI01G05290, OMERI03G34410, OMERI02G21380, OMERI03G16570, OMERI01G20770, OMERI11G11060, OMERI04G24130, OMERI02G06940, OMERI01G14360, OMERI05G19290, OMERI09G08610, OMERI01G00810, OMERI10G14410, OMERI10G10470,
OMERI06G19360, OMERI01G35950, OMERI07G04270, OMERI07G11240, OMERI07G08780, OMERI01G13560, OMERI07G19960, OMERI03G18840, OMERI02G30530, OMERI10G11690, OMERI03G24240, OMERI05G10800, OMERI01G02500, OMERI03G34050, OMERI10G01730, OMERI08G05670, OMERI04G11590, OMERI07G15270, OMERI12G10300, OMERI02G29620, OMERI02G35500, OMERI08G16530, OMERI02G20100, OMERI11G04740, OMERI01G01040,
OMERI03G12890, OMERI08G14500, OMERI08G03110, OMERI09G06870, OMERI10G00020, OMERI06G05130, OMERI03G05260, OMERI05G11120, OMERI07G10180, OMERI10G02460, OMERI04G21500, OMERI07G00980, OMERI04G20120, OMERI02G08590, OMERI01G16530, OMERI02G20010, OMERI12G14490, OMERI07G05060, OMERI02G06120, OMERI05G16000, OMERI03G21060, OMERI06G02500, OMERI03G37880, OMERI01G18790, OMERI04G15410,
OMERI10G09320, OMERI02G28060, OMERI02G31670, OMERI07G09990, OMERI04G08340, OMERI07G16520, OMERI01G03440, OMERI02G12720, OMERI12G03900, OMERI07G19180, OMERI04G25360, OMERI09G14840, OMERI07G09350, OMERI02G19010, OMERI05G10100, OMERI10G09430, OMERI03G34670, OMERI07G01040, OMERI09G12780, OMERI04G12870, OMERI06G17280, OMERI03G26370, OMERI08G14060, OMERI02G17670, OMERI12G09990,
OMERI02G25840, OMERI03G30270, OMERI09G01890, OMERI08G13200, OMERI07G15490, OMERI08G14090, OMERI02G27140, OMERI03G01690, OMERI01G37500, OMERI12G14550, OMERI07G04150, OMERI03G35210, OMERI12G00820, OMERI10G01700, OMERI07G07870, OMERI05G03590, OMERI08G04090, OMERI05G19080, OMERI08G07420, OMERI08G08230, OMERI11G18710, OMERI07G15090, OMERI02G16790, OMERI07G06340, OMERI09G13720,
OMERI02G04400, OMERI08G06010, OMERI03G03420, OMERI03G29890, OMERI04G16490, OMERI03G07080, OMERI12G06100, OMERI06G09090, OMERI02G29800, OMERI09G10590, OMERI01G09950, OMERI01G35280, OMERI01G16790, OMERI03G35430, OMERI05G01200, OMERI02G00390, OMERI09G11360, OMERI04G00010, OMERI08G03320, OMERI06G14690, NCRNA_1886, OMERI02G26450, OMERI03G04710, OMERI07G07180, OMERI03G02680,
OMERI05G15500, OMERI10G02900, OMERI09G06120, OMERI04G16160, OMERI09G05440, OMERI01G37400, OMERI08G00610, OMERI09G09000, OMERI02G02320, OMERI05G11580, TRNA_119, OMERI01G38530, OMERI07G17340, OMERI06G07780, OMERI01G25040, OMERI06G17130, OMERI05G11800, OMERI06G13260, OMERI01G23790, OMERI04G13590, OMERI05G10920, OMERI12G08760, OMERI02G33080, OMERI12G13310, OMERI05G03010,
OMERI03G37030, OMERI09G06760, OMERI03G15280, OMERI07G17580, OMERI08G16600, OMERI04G04070, OMERI02G27960, OMERI04G07690, OMERI02G15280, OMERI04G01780, OMERI02G16270, OMERI06G24340, OMERI01G37240, OMERI10G11200, OMERI07G15310, OMERI08G07680, OMERI03G23410, OMERI02G29830, OMERI09G06800, OMERI05G20690, OMERI01G12520, NCRNA_7221, OMERI04G21530, OMERI11G12950, OMERI05G07130,
OMERI02G36290, OMERI05G16530, OMERI01G00380, OMERI06G20430, OMERI02G22240, OMERI01G10890, OMERI06G07740, NCRNA_492, OMERI03G05760, OMERI12G12620, OMERI03G20130, OMERI01G06500, OMERI07G22360, OMERI02G23830, OMERI03G08930, OMERI11G00780, OMERI04G05680, OMERI10G13670, OMERI09G02150, OMERI09G08240, OMERI01G25780, OMERI03G30670, OMERI06G10240, OMERI04G02340, OMERI03G19630,
OMERI02G25860, OMERI09G14370, OMERI09G06320, OMERI03G17770, OMERI04G11860, OMERI09G00170, OMERI12G13090, OMERI03G29650, OMERI07G13130, OMERI12G12930, OMERI02G33000, OMERI11G08580, OMERI03G01620, OMERI11G13700, OMERI03G21250, OMERI07G14510, OMERI09G13460, OMERI08G02060, OMERI02G03700, OMERI05G18120, OMERI06G22220, OMERI01G19090, OMERI02G35790, OMERI12G14920, OMERI10G10400,
OMERI07G13630, OMERI01G29660, OMERI07G04250, OMERI06G02620, OMERI03G05000, OMERI10G03010, OMERI01G08370, OMERI02G19170, OMERI08G03850, OMERI07G07820, OMERI11G13140, OMERI01G31070, OMERI05G03640, OMERI12G08180, OMERI07G21840, OMERI06G13900, OMERI06G14970, NCRNA_6976, OMERI09G09080, OMERI04G04990, OMERI08G10150, OMERI08G09930, OMERI05G12060, OMERI05G01480, OMERI09G04060,
OMERI04G07500, OMERI07G07310, OMERI06G00970, OMERI07G00690, OMERI05G12700, NCRNA_1705, OMERI05G12310, OMERI01G05580, OMERI02G18770, OMERI01G26600, OMERI05G01780, OMERI02G33530, OMERI07G03470, OMERI05G02060, OMERI06G08150, TRNA_394, OMERI01G16860, OMERI07G04920, OMERI07G21250, OMERI02G26590, OMERI01G06470, OMERI07G02910, OMERI09G08810, OMERI02G05880, OMERI06G16900,
OMERI07G22990, OMERI01G27830, OMERI05G16950, OMERI02G31050, OMERI03G04100, OMERI02G22250, NCRNA_396, OMERI03G22610, OMERI03G05650, OMERI06G01380, OMERI01G05430, OMERI07G03520, OMERI02G34980, OMERI03G36020, OMERI08G13610, OMERI01G35570, OMERI09G14360, OMERI09G09210, OMERI07G13370, OMERI01G10550, OMERI05G13690, OMERI01G08960, OMERI07G19110, MCM7, NCRNA_995,
OMERI03G13960, OMERI03G21770, OMERI01G39410, OMERI01G38790, OMERI03G29560, OMERI08G17700, OMERI12G13790, OMERI07G23910, OMERI10G11090, OMERI06G05960, OMERI01G06730, OMERI11G10870, OMERI10G04390, OMERI06G27580, OMERI03G32930, OMERI02G29160, OMERI01G11190, OMERI07G08340, OMERI05G20480, OMERI11G02350, OMERI12G09230, OMERI06G22870, OMERI05G08440, OMERI03G14750, OMERI01G39320,
OMERI11G12990, OMERI01G19190, OMERI02G13400, OMERI01G31800, OMERI03G37320, OMERI10G07210, OMERI05G15950, OMERI03G27620, OMERI07G06800, OMERI03G01510, OMERI05G18820, OMERI01G21540, OMERI12G02690, OMERI04G11790, OMERI03G31510, OMERI04G02090, OMERI11G01580, OMERI07G15800, OMERI02G26630, OMERI01G15800, OMERI06G24580, OMERI07G19840, OMERI02G09780, OMERI04G18970, OMERI04G21760,
OMERI04G08050, OMERI09G05970, OMERI12G12600, OMERI02G00840, OMERI11G06980, OMERI10G12010, OMERI01G17560, OMERI01G40110, OMERI01G39850, OMERI10G12070, OMERI06G07850, OMERI12G06540, OMERI06G03630, OMERI06G11310, OMERI08G15730, OMERI04G04910, OMERI02G32220, OMERI01G20000, OMERI04G19020, OMERI02G21370, OMERI10G11860, OMERI08G00550, OMERI03G08660, OMERI06G04760, OMERI02G00030,
OMERI01G11530, OMERI02G06030, OMERI05G00820, OMERI02G18970, OMERI02G02970, OMERI03G24730, OMERI10G08350, OMERI01G06420, OMERI02G15530, OMERI06G26590, OMERI01G02340, OMERI01G15190, OMERI01G25740, OMERI07G04300, OMERI02G34490, OMERI02G27830, OMERI04G08100, OMERI02G23870, OMERI07G05400, OMERI08G08170, OMERI02G33550, OMERI05G08220, OMERI01G08510, OMERI03G36450, OMERI03G13490,
OMERI09G06410, OMERI09G08430, OMERI05G16340, OMERI03G20220, OMERI03G06750, OMERI05G14390, OMERI07G13840, OMERI09G08550, OMERI03G04540, OMERI03G06090, OMERI03G34200, OMERI10G06790, OMERI02G30880, OMERI06G09910, TRNA_52, OMERI06G11980, OMERI07G16720, OMERI01G21200, OMERI03G29080, OMERI04G09270, OMERI01G17610, OMERI09G10670, OMERI05G17310, OMERI07G10400, OMERI07G02280,
OMERI02G20590, OMERI03G08010, OMERI07G04290, OMERI04G19330, OMERI01G30810, OMERI12G13890, OMERI05G19130, OMERI09G06060, OMERI09G05880, OMERI07G21480, OMERI06G14150, OMERI12G03530, OMERI02G02070, OMERI06G17540, OMERI09G07990, OMERI12G09130, NCRNA_6745, OMERI03G19500, OMERI05G16450, OMERI06G19140, OMERI11G19020, OMERI05G00980, OMERI07G11910, OMERI11G11540, OMERI11G05240,
OMERI05G00100, OMERI01G34460, OMERI10G14380, OMERI04G20960, OMERI07G02400, OMERI05G07010, OMERI11G03370, OMERI02G29380, OMERI03G14650, OMERI01G05730, OMERI07G10620, OMERI08G15120, OMERI07G08350, OMERI08G12720, OMERI03G21190, OMERI03G13320, OMERI12G13140, OMERI02G34900, OMERI03G31450, OMERI01G38170, OMERI12G06290, OMERI11G03660, OMERI02G00370, OMERI03G18030, OMERI04G19530,
OMERI02G04630, OMERI01G23030, OMERI02G25560, OMERI03G33760, OMERI11G11940, TRNA_469, OMERI04G24430, NCRNA_239, OMERI02G32750, OMERI04G12350, OMERI04G07910, OMERI05G13910, OMERI02G00530, NCRNA_1902, OMERI05G13760, OMERI03G31780, OMERI06G05780, OMERI02G11590, OMERI11G07180, OMERI08G13980, OMERI06G05750, OMERI07G09610, OMERI06G17950, OMERI11G11370, OMERI01G01780
